L-alanine degradation via transaminase pathway in Medioppia subpectinata

Class: Amino-acid degradation. Proteins placed by automatic annotation (unreviewed entries).

Sub-pathway: pyruvate from L-alanine
Step 1 of 1: alanine transaminase (EC 2.6.1.2). Genes: OSB1V03_LOCUS8163 (A0A7R9KT51), OSB1V03_LOCUS13046 (A0A7R9L0P8)
  L-alanine + 2-oxoglutarate = pyruvate + L-glutamate [RHEA:19453]
